Organism: Oryza alta
Source: MapMan bin assignment (PLAZA 5.0)

Genes assigned to this bin (2):
- GWHGAZTO015648
- GWHGAZTO067511

MapMan bin: RNA processing > RNA modification > thiolation > CTU1-URM1 pathway > CTU1-CTU2 tRNA thiouridylase complex > component CTU2
Identifier: 16.5.5.1.4.2
Parent bin: RNA processing > RNA modification > thiolation > CTU1-URM1 pathway > CTU1-CTU2 tRNA thiouridylase complex
